Organism: Pseudomonas alkylphenolica. Proteins placed by automatic annotation (unreviewed entries).

Sub-pathway: L-tryptophan from chorismate
Step 1 of 5: anthranilate synthase (EC 4.1.3.27). Genes: trpE (GPJ81_02975, A0A6I6H5J1)
  chorismate + L-glutamine = anthranilate + pyruvate + L-glutamate + H(+) [RHEA:21732]
Step 2 of 5: anthranilate phosphoribosyltransferase (EC 2.4.2.18). Genes: trpD (GPJ81_02990, A0A6I6H0S1)
  N-(5-phospho-beta-D-ribosyl)anthranilate + diphosphate = 5-phospho-alpha-D-ribose 1-diphosphate + anthranilate [RHEA:11768]
Step 3 of 5: phosphoribosylanthranilate isomerase (EC 5.3.1.24). Genes: trpF (GPJ81_08225, A0A6I6GQL2)
  N-(5-phospho-beta-D-ribosyl)anthranilate = 1-(2-carboxyphenylamino)-1-deoxy-D-ribulose 5-phosphate [RHEA:21540]
Step 4 of 5: indole-3-glycerol-phosphate synthase (EC 4.1.1.48). Genes: trpC (GPJ81_02995, A0A6I6GMS3)
  1-(2-carboxyphenylamino)-1-deoxy-D-ribulose 5-phosphate + H(+) = (1S,2R)-1-C-(indol-3-yl)glycerol 3-phosphate + CO2 + H2O [RHEA:23476]
Step 5 of 5: tryptophan synthase (EC 4.2.1.20). Genes: trpB (GPJ81_00965, A0A077F7Q3), trpA (GPJ81_00960, A0A6I6GLW8)
  (1S,2R)-1-C-(indol-3-yl)glycerol 3-phosphate + L-serine = D-glyceraldehyde 3-phosphate + L-tryptophan + H2O [RHEA:10532]

Pathway: L-tryptophan biosynthesis (amino-acid biosynthesis) in Pseudomonas alkylphenolica.
